D-alanine biosynthesis in Methylobacterium haplocladii

Class: Amino-acid biosynthesis. Proteins placed by automatic annotation (unreviewed entries).

Sub-pathway: D-alanine from L-alanine
Step 1 of 1: alanine racemase (EC 5.1.1.1). Genes: alr_2 (MHA02_22360, A0A512IQF1)
  L-alanine = D-alanine [RHEA:20249]
